Pathways in cancer - Macaca fascicularis (crab-eating macaque) (part 1 of 2)
KEGG pathway mcf05200
Organism: Macaca fascicularis (crab-eating macaque) (Eukaryotes > Animals > Mammals > Primates)
Genes are placed on KEGG's reference pathway by orthology. The organism may not use every step.
Class: Human Diseases > Cancer: overview

## Interactions and regulation (reference wiring, genes placed by orthology)
Testosterone activates AR.
Dihydrotestosterone activates AR.
The complex of AR + HSP90AB1 group (HSP90AB1, HSP90AA1, HSP90B1, 102123807 [HSP90A], 102136375 [HSP90B]) activates AR.
Progesterone/Flutamide/Estradiol-17beta activates AR.
Cholesterol binds SHH.
SHH inhibits PTCH1.
PTCH1 inhibits SMO.
SMO activates SUFU.
SUFU has lost its interaction with GLI1/GLI2/GLI3.
GLI1/GLI2/GLI3 induces expression of BMP2/BMP4, GLI1, WNT1 group (WNT1, WNT2B, WNT2, WNT3A, WNT3, WNT4, WNT5A, WNT5B, WNT6, WNT7A, WNT7B, WNT8B, WNT8A, WNT9B, WNT9A, WNT10B, WNT10A, WNT11, WNT16), HHIP and PTCH1/PTCH2.
JAG1/JAG2 activates NOTCH1 group (NOTCH1, NOTCH2, NOTCH3, NOTCH4).
NOTCH1 group induces expression of ERBB2, HES1/HES5, HEYL/HEY2/HEY1 and FLT4.
DLL1/DLL4/DLL3 activates NOTCH1 group.
Fumarate inhibits EGLN1/EGLN3/EGLN2.
EGLN1/EGLN3/EGLN2 has lost its interaction with HIF1A/EPAS1.
HIF1A/EPAS1 induces expression of SLC2A1, VEGFA group (VEGFA, VEGFB, PGF, VEGFC, VEGFD), PDGFB, TGFB1/TGFB2/TGFB3 and TGFA.
HIF1A/EPAS1 binds ARNT/ARNT2 and EP300/CREBBP.
The complex of ELOB/102145828 [ELOB]/123575297 [ELOB] + ELOC/102116941 [ELOC] + VHL + CUL2 + RBX1 has lost its interaction with HIF1A/EPAS1.
Acrolein inhibits KEAP1.
KEAP1 inhibits NFE2L2.
NFE2L2 induces expression of HMOX1, NQO1, MGST3 group (MGST3, MGST2, GSTA4, MGST1, GSTO1, GSTO2, GSTT2B, GSTM4, GSTM5, GSTM3, GSTM2, GSTP1, 102115229 [GST], 102114846 [GST], 102146042 [GST], 102142998 [GST], 102130209 [GST], 102120066 [GST], 123572957 [GST], 123572960 [GST], 102140658 [GST], 102143668 [GST]) and TXNRD1/TXNRD3/TXNRD2.
4-Hydroxynonenal inhibits KEAP1.
Superoxide inhibits KEAP1.
Hydrogen peroxide inhibits KEAP1.
Hydroperoxyl radical inhibits KEAP1.
Hydroxyl radical inhibits KEAP1.
FADD activates CASP8.
CASP8 activates BID.
BID acts indirectly on CYCS group (CYCS, 102117102 [CYC], 102125088 [CYC], 102136392 [CYC], 102127614 [CYC], 102141866 [CYC], 107127908 [CYC], 102120841 [CYC], 102123704 [CYC], 107130218 [CYC]).
CYCS group activates CASP9.
CYCS group binds APAF1.
CASP9 activates CASP3/CASP7.
TGFB1/TGFB2/TGFB3 activates the complex of TGFBR1 + TGFBR2.
The complex of TGFBR1 + TGFBR2 has lost its interaction with SMAD2/SMAD3.
SMAD2/SMAD3 binds SMAD4.
CASP3 activates DCC.
DCC has lost its interaction with the complex of CASP9 + APPL1.
The complex of CASP9 + APPL1 has lost its interaction with CASP3.
AR induces expression of KLK3.
KIF7 binds SUFU.
Nitric oxide inhibits KEAP1.
BCL2L1 inhibits BAX and BAK1.
BAK1 activates CYCS group.
BAX activates CYCS group.
PMAIP1 inhibits BCL2.
BCL2 inhibits BAX.
BAD inhibits BCL2.
BBC3 inhibits BCL2.
BCL2L11 inhibits BCL2.
MECOM activates the complex of CTBP1/CTBP2/102127640 [CTBP] + HDAC1 group (HDAC1, HDAC2, 102125090 [HDAC1_2], 102121501 [HDAC1_2], 102132397 [HDAC1_2]).
WNT1 group activates the complex of FZD1 group (FZD1, FZD7, FZD2, FZD3, FZD4, FZD8, FZD5, FZD6, FZD9, FZD10) + LRP6/LRP5.
The complex of FZD1 group + LRP6/LRP5 activates DVL3/DVL1/DVL2.
DVL3/DVL1/DVL2 inhibits GSK3B.
GSK3B has lost its interaction with CTNNB1.
CTNNB1 activates TCF7 group (TCF7, TCF7L1, TCF7L2, LEF1).
TCF7 group induces expression of BIRC5/102133017 [BIRC5], MYC and CCND1.
F2 activates F2R group (F2R, F2RL3, LPAR1, LPAR2, LPAR3, LPAR4, LPAR5, LPAR6, AGTR1, 102125640 [LPAR1], 102142017 [LPAR1]) and CXCR4.
AGT activates F2R group and CXCR4.
FRAT1/FRAT2 binds DVL3/DVL1/DVL2.
RUNX1/MECOM activates the complex of CTBP1/CTBP2/102127640 [CTBP] + HDAC1 group.
Prostaglandin E2 activates PTGER1 group (PTGER1, PTGER2, PTGER3, PTGER4).
CXCL12 activates CXCR4.
1-Acyl-sn-glycerol 3-phosphate activates F2R group and CXCR4.
CDKN2A has lost its interaction with MDM2.
MDM2 inhibits TP53.
TP53 has lost its interaction with CDKN1A, GADD45A/GADD45G/GADD45B, BAK1, POLK, BAX and DDB2.
CDKN1A inhibits the complex of CCND1/CCND2/CCND3 + CDK4/CDK6.
The complex of CCND1/CCND2/CCND3 + CDK4/CDK6 phosphorylates RB1.
RB1 dissociates from E2F1/E2F2/E2F3.
COL4A5 group (COL4A5, COL4A6, COL4A4, COL4A3, COL4A2, COL4A1, LAMA2, LAMA1, LAMA5, LAMA3, LAMA4, LAMB1, LAMB2, LAMB3, LAMB4, LAMC1, LAMC2, LAMC3, FN1) activates the complex of ITGB1 + ITGA2 group (ITGA2, ITGA2B, ITGA3, ITGA6, ITGAV).
The complex of ITGB1 + ITGA2 group activates PTK2.
PTK2 activates PIK3CD group (PIK3CD, PIK3CB, PIK3CA, PIK3R3, PIK3R1, PIK3R2).
PIK3CD group activates Phosphatidylinositol-3,4,5-trisphosphate.
Phosphatidylinositol-3,4,5-trisphosphate activates AKT3/AKT1/AKT2.
AKT3/AKT1/AKT2 inhibits GSK3B, CASP9, BAD, FOXO1/102139030 [FOXO1], CDKN1B and CDKN1A by phosphorylation.
AKT3/AKT1/AKT2 activates CHUK/IKBKB/IKBKG, MTOR and MDM2 by phosphorylation.
CHUK/IKBKB/IKBKG phosphorylates NFKBIA.
NFKBIA dissociates from NFKB1/NFKB2/RELA.
NFKB1/NFKB2/RELA induces expression of PTGS2, 102121432 [NOS2], BCL2, BIRC3 group (BIRC3, BIRC2, XIAP, BIRC7, 102126399 [XIAP]), BCL2L1, TRAF1 group (TRAF1, TRAF2, TRAF3, TRAF4, TRAF5, TRAF6) and CCND1.
MTOR activates RPS6KB1/RPS6KB2 by phosphorylation.
BAD inhibits BCL2L1.
F2 activates BDKRB1 group (BDKRB1, BDKRB2, EDNRA, EDNRB).
BDKRB1 group activates GNAQ/GNA11.
GNAQ/GNA11 activates PLCB4 group (PLCB4, PLCB1, PLCB2, PLCB3).
PLCB4 group activates D-myo-Inositol 1,4,5-trisphosphate, Diacylglycerol and Calcium cation.
Calcium cation activates RASGRP1 group (RASGRP1, RASGRP2, RASGRP3, RASGRP4).
RASGRP1 group activates KRAS/HRAS/NRAS.
KRAS/HRAS/NRAS activates ARAF/BRAF/RAF1, PIK3CD group, RASSF1 and RALGDS/102124288 [RALGDS]/102125458 [RALGDS].
ARAF/BRAF/RAF1 activates MAP2K1/MAP2K2 by phosphorylation.
MAP2K1/MAP2K2 activates MAPK1/MAPK3 by phosphorylation.
MAPK1/MAPK3 activates JUN, FOS, MYC, ETS1 and RPS6KA5 by phosphorylation.
MYC induces expression of VEGFA group, CXCL8, MMP1/MMP2/MMP9, CCND1 and CDK4.
FOS induces expression of VEGFA group, CXCL8, MMP1/MMP2/MMP9, CCND1 and CDK4.
JUN induces expression of VEGFA group, CXCL8, MMP1/MMP2/MMP9, CCND1 and CDK4.
RPS6KA5 induces expression of MYC.
ETS1 induces expression of VEGFA group, MMP1/MMP2/MMP9, CXCL8, CCND1 and CDK4.
RASSF1 has lost its interaction with STK4 and CCND1.
RALGDS/102124288 [RALGDS]/102125458 [RALGDS] activates RALA/RALB and RAC1 group (RAC1, RAC2, RAC3, RHOA, 102134837 [RAC1]).
RAC1 group acts indirectly on MAPK9/MAPK8/MAPK10.
RALA/RALB activates RALBP1 and PLD1/PLD2.
PLD1/PLD2 activates Phosphatidate.
RALBP1 inhibits CDC42 group (CDC42, RAC1, RAC2, RAC3, 102125726 [CDC42], 102124817 [CDC42], 102134837 [RAC1]).
Diacylglycerol activates PRKCA/PRKCB/PRKCG and RASGRP1 group.
KNG1 activates BDKRB1 group.
EDN1 activates BDKRB1 group.
BCR/ABL1 activates STAT5B/102120556 [STAT5A] and GRB2.
BCR/ABL1 activates the complex of CRKL/CRK + CBL by phosphorylation.
The complex of CRKL/CRK + CBL activates PIK3CD group.
STAT5B/102120556 [STAT5A] induces expression of BCL2L1 and PIM1/PIM2.
GRB2 activates SOS1/SOS2.
SOS1/SOS2 activates KRAS/HRAS/NRAS.
PTEN has lost its interaction with Phosphatidylinositol-3,4,5-trisphosphate.
NKX3-1 has lost its interaction with AKT3/AKT1/AKT2.
CDKN2A has lost its interaction with the complex of CCND1/CCND2/CCND3 + CDK4/CDK6.
TERT activates DNA.
The complex of MYC + MAX inhibits ZBTB17.
The complex of MYC + MAX induces expression of CKS1B group (CKS1B, CKS2, 123568000 [CKS1], 123568656 [CKS1]).
ZBTB17 induces expression of CDKN2B.
CDKN2B inhibits the complex of CCND1/CCND2/CCND3 + CDK4/CDK6.
CKS1B group activates the complex of SKP2 + SKP1 group (SKP1, CUL1, RBX1, 123569073 [SKP1], 102119803 [SKP1]).
The complex of SKP2 + SKP1 group inhibits CDKN1B.
CDKN1B inhibits the complex of CDK2 + CCNE2/CCNE1.
The complex of CDK2 + CCNE2/CCNE1 phosphorylates RB1.
AGT activates BDKRB1 group.
IL2 group (IL2, IL3, IL4, IL5, IL6, IL7, IL12A, IL12B, IL13, IL15, IL23A, EPO, IFNA8, IFNA6, IFNA2, IFNG, 102146717 [IFNA], 102140303 [IFNA], 102141744 [IFNA], 102141352 [IFNA], 102144479 [IFNA], 102144833 [IFNA], 102145208 [IFNA], 102145962 [IFNA], 102115289 [IFNA], 123569038 [IFNA], 102146344 [IFNA], 102147079 [IFNA]) activates IL2RA group (IL2RA, IL2RB, IL2RG, IL3RA, IL4R, CSF2RB, IL5RA, IL6R, IL6ST, IL7R, IL12RB1, IL12RB2, IL13RA1, IL15RA, IL23R, EPOR, IFNAR1, IFNAR2, IFNGR1, IFNGR2).
IL2RA group activates JAK1/JAK2/JAK3.
JAK1/JAK2/JAK3 activates STAT3, STAT1, STAT5B/102120556 [STAT5A] and STAT2/STAT4/STAT6 by phosphorylation.
STAT3 induces expression of VEGFA group.
STAT1 induces expression of VEGFA group.
TGFA activates EGFR.
EGFR activates PIK3CD group, JAK1/JAK2/JAK3 and PLCG1/PLCG2.
PLCG1/PLCG2 activates Diacylglycerol and Calcium cation.
PRKCA/PRKCB/PRKCG activates ARAF/BRAF/RAF1 and ELK1/102131144 [ELK1]/102137357 [ELK1].
PRKCA/PRKCB/PRKCG acts indirectly on KRAS/HRAS/NRAS.
Calcium cation activates PRKCA/PRKCB/PRKCG and CALML6 group (CALML6, CALML3, CALML5, CALM1, CALM3, CALM2, CALML4, 102144138 [CALM]).
CALML6 group activates CAMK2B group (CAMK2B, CAMK2A, CAMK2G, CAMK2D).
CAMK2B group indirectly activates KRAS/HRAS/NRAS.
PDGFA/PDGFB activates PDGFRA/PDGFRB.
PDGFRA/PDGFRB activates PLCG1/PLCG2, GRB2 and PIK3CD group.
IGF1/IGF2 activates IGF1R.
IGF1R activates PLCG1/PLCG2, GRB2 and PIK3CD group.
KITLG activates KIT.
KIT activates PIK3CD group and GRB2.
FLT3LG activates FLT3.
FLT3 activates PIK3CD group and GRB2.
EGF activates EGFR.
ERBB2 activates PIK3CD group and JAK1/JAK2/JAK3.
EML4/ALK activates JAK1/JAK2/JAK3 and PIK3CD group.
EML4/ALK indirectly activates KRAS/HRAS/NRAS.
RASSF5 binds RASSF1.
HGF activates MET.
MET activates GRB2.
FGF1 group (FGF1, FGF2, FGF22, FGF18, FGF7, FGF5, FGF17, FGF6, FGF8, FGF20, FGF3, FGF4, FGF16, FGF10, FGF9, FGF19, FGF21, FGF23) activates FGFR1 group (FGFR1, FGFR2, FGFR3, FGFR4).
FGFR1 group activates GRB2.
NTRK1 group (NTRK1, TPM3, TPR, TFG, 102143897 [TPM3]) acts indirectly on KRAS/HRAS/NRAS.
RET/CCDC6/NCOA4 acts indirectly on KRAS/HRAS/NRAS.
RASSF1 has lost its interaction with KRAS/HRAS/NRAS.
DAPK2/DAPK1/DAPK3 has lost its interaction with MAPK1/MAPK3.
PAX8/PPARG binds RXRA/RXRB/RXRG.
Estradiol-17beta binds the complex of NCOA1/NCOA3 + FOS/JUN/SP1 + ESR1/ESR2.
The complex of NCOA1/NCOA3 + FOS/JUN/SP1 + ESR1/ESR2 induces expression of CCND1, MYC and PPARD.
ZBTB16/RARA induces expression of JUP and CCNA2/CCNA1.
JUP induces expression of PPARD, MYC and CCND1.
JUP binds TCF7 group.
PML/RARA inhibits SPI1.
PML/RARA induces expression of JUP and CCNA2/CCNA1.
SPI1 has lost its interaction with CSF3R, CSF2RA and CSF1R.
RUNX1/RUNX1T1 inhibits SPI1 and CEBPA.
RUNX1/RUNX1T1 induces expression of JUP.
RUNX1/RUNX1T1 has lost its interaction with CSF1R.
CEBPA has lost its interaction with CSF3R, IL6, E2F1/E2F2/E2F3 and MYC.
RUNX1 has lost its interaction with CSF1R.
EML4/ALK activates PLCG1/PLCG2.
Retinoate/9-cis-Retinoic acid has lost its interaction with the complex of RARB + RXRA/RXRB/RXRG.
Estradiol-17beta binds ESR1/ESR2.

## Genes
DCC (102138576): netrin receptor DCC isoform X4 [K06765]
CASP3 (102144182): caspase-3 isoform X1 [K02187; EC 3.4.22.56]
CASP9 (102126830): caspase-9 isoform X1 [K04399; EC 3.4.22.62]
APPL1 (102126071): DCC-interacting protein 13-alpha isoform X2 [K08733]
CDH1 (102143513): cadherin-1 isoform X1 [K05689]
CTNNB1 (102146984): catenin beta-1 isoform X1 [K02105]
CTNNA3 (102137432): catenin alpha-3 [K05691]
CTNNA1 (102133059): catenin alpha-1 isoform X1 [K05691]
CTNNA2 (102140007): catenin alpha-2 isoform X2 [K05691]
AXIN1 (102142970): axin-1 isoform X1 [K02157]
AXIN2 (102129656): axin-2 isoform X2 [K04385]
APC (102126553): adenomatous polyposis coli protein isoform X7 [K02085]
APC2 (102123489): adenomatous polyposis coli protein 2 isoform X3 [K02085]
GSK3B (102133756): glycogen synthase kinase-3 beta isoform X1 [K03083; EC 2.7.11.26]
TCF7 (102142248): LOW QUALITY PROTEIN: transcription factor 7 [K02620]
TCF7L1 (102125513): transcription factor 7-like 1 isoform X2 [K04490]
TCF7L2 (102116470): transcription factor 7-like 2 isoform X1 [K04491]
LEF1 (101925349): lymphoid enhancer-binding factor 1 isoform X2 [K04492]
BIRC5 (102120307): baculoviral IAP repeat-containing protein 5 [K08731]
102133017: baculoviral IAP repeat-containing protein 5-like [K08731]
MYC (102127966): myc proto-oncogene protein [K04377]
CCND1 (102135329): G1/S-specific cyclin-D1 [K04503]
WNT1 (102120871): proto-oncogene Wnt-1 [K03209]
WNT2B (102130917): protein Wnt-2b [K00182]
WNT2 (102129174): protein Wnt-2 isoform X1 [K00182]
WNT3A (102131688): protein Wnt-3a isoform X1 [K00312]
WNT3 (102129654): proto-oncogene Wnt-3 isoform X1 [K00312]
WNT4 (102143058): protein Wnt-4 isoform X1 [K00408]
WNT5A (102146380): protein Wnt-5a isoform X1 [K00444]
WNT5B (102129552): protein Wnt-5b isoform X1 [K00444]
WNT6 (102132660): protein Wnt-6 [K00445]
WNT7A (102137321): protein Wnt-7a isoform X1 [K00572]
WNT7B (102135636): protein Wnt-7b isoform X2 [K00572]
WNT8B (102121324): protein Wnt-8b [K00714]
WNT8A (102120527): protein Wnt-8a isoform X1 [K00714]
WNT9B (102130297): protein Wnt-9b [K01064]
WNT9A (101867270): protein Wnt-9a isoform X1 [K01064]
WNT10B (102121241): protein Wnt-10b isoform X2 [K01357]
WNT10A (102133672): protein Wnt-10a [K01357]
WNT11 (102130649): protein Wnt-11 isoform X2 [K01384]
WNT16 (102142460): protein Wnt-16 [K01558]
FZD1 (102123369): frizzled-1 [K02432]
FZD7 (102128172): frizzled-7 [K02432]
FZD2 (102121830): frizzled-2 [K02235]
FZD3 (102115052): frizzled-3 isoform X2 [K02329]
FZD4 (102134081): frizzled-4 isoform X2 [K02354]
FZD8 (102129777): frizzled-8 [K02375]
FZD5 (102143139): frizzled-5 [K02375]
FZD6 (102131578): frizzled-6 isoform X1 [K02376]
FZD9 (102142058): frizzled-9 [K02842]
FZD10 (102127626): frizzled-10 [K02842]
LRP6 (102144265): low-density lipoprotein receptor-related protein 6 isoform X1 [K03068]
LRP5 (102145061): low-density lipoprotein receptor-related protein 5 isoform X6 [K03068]
DVL3 (102130032): segment polarity protein dishevelled homolog DVL-3 isoform X1 [K02353]
DVL1 (102138928): segment polarity protein dishevelled homolog DVL-1 isoform X2 [K02353]
DVL2 (102143975): segment polarity protein dishevelled homolog DVL-2 isoform X1 [K02353]
FRAT1 (102117805): proto-oncogene FRAT1 [K03069]
FRAT2 (102118171): GSK-3-binding protein FRAT2 [K03096]
F2 (102131020): prothrombin [K01313; EC 3.4.21.5]
AGT (101926221): angiotensinogen isoform X1 [K09821]
F2R (102137130): proteinase-activated receptor 1 [K03914]
F2RL3 (102117109): proteinase-activated receptor 4 isoform X2 [K04236]
102125640: LOW QUALITY PROTEIN: lysophosphatidic acid receptor 1 [K04289]
LPAR1 (101864894): lysophosphatidic acid receptor 1 isoform X2 [K04289]
102142017: lysophosphatidic acid receptor 1-like [K04289]
LPAR2 (102120852): lysophosphatidic acid receptor 2 [K04291]
LPAR3 (102142911): lysophosphatidic acid receptor 3 [K04294]
LPAR4 (101864899): lysophosphatidic acid receptor 4 [K04275]
LPAR5 (102146767): lysophosphatidic acid receptor 5 [K08390]
LPAR6 (102145478): lysophosphatidic acid receptor 6 [K04273]
AGTR1 (102130940): type-1 angiotensin II receptor isoform X1 [K04166]
GNA12 (101867258): guanine nucleotide-binding protein subunit alpha-12 isoform X1 [K04346]
GNA13 (102127819): guanine nucleotide-binding protein subunit alpha-13 isoform X1 [K04639]
ARHGEF12 (102118758): rho guanine nucleotide exchange factor 12 isoform X1 [K07532]
ARHGEF11 (102122452): rho guanine nucleotide exchange factor 11 isoform X1 [K12331]
ARHGEF1 (102143411): rho guanine nucleotide exchange factor 1 isoform X5 [K12330]
PLEKHG5 (101865781): pleckstrin homology domain-containing family G member 5 isoform X1 [K19464]
RHOA (101865630): transforming protein RhoA [K04513]
ROCK1 (102140851): rho-associated protein kinase 1 isoform X1 [K04514; EC 2.7.11.39]
ROCK2 (102133054): rho-associated protein kinase 2 isoform X3 [K17388; EC 2.7.11.39]
CXCL12 (102124268): stromal cell-derived factor 1 isoform X5 [K10031]
CXCR4 (102142487): C-X-C chemokine receptor type 4 [K04189]
GNAI3 (102119905): guanine nucleotide-binding protein G(I) subunit alpha-3 [K04630]
GNAI1 (102140224): guanine nucleotide-binding protein G(I) subunit alpha-1 isoform X1 [K04630]
GNAI2 (101926144): guanine nucleotide-binding protein G(I) subunit alpha-2 [K04630]
PTGER1 (102146759): prostaglandin E2 receptor EP1 subtype isoform X1 [K04258]
PTGER2 (102121812): prostaglandin E2 receptor EP2 subtype isoform X1 [K04259]
PTGER3 (102143455): prostaglandin E2 receptor EP3 subtype isoform X1 [K04260]
PTGER4 (101865027): prostaglandin E2 receptor EP4 subtype isoform X1 [K04261]
GNAS (102145630): guanine nucleotide-binding protein G(s) subunit alpha isoform X15 [K04632]
107126444: neuroendocrine secretory protein 55 [K04632]
ADCY1 (102147015): adenylate cyclase type 1 isoform X1 [K08041; EC 4.6.1.1]
ADCY2 (102130114): adenylate cyclase type 2 [K08042; EC 4.6.1.1]
ADCY3 (101925741): adenylate cyclase type 3 isoform X3 [K08043; EC 4.6.1.1]
ADCY4 (102123837): adenylate cyclase type 4 isoform X1 [K08044; EC 4.6.1.1]
ADCY5 (102135142): adenylate cyclase type 5 isoform X1 [K08045; EC 4.6.1.1]
ADCY6 (102116122): adenylate cyclase type 6 [K08046; EC 4.6.1.1]
ADCY7 (102125718): adenylate cyclase type 7 isoform X1 [K08047; EC 4.6.1.1]
ADCY8 (102144854): adenylate cyclase type 8 isoform X1 [K08048; EC 4.6.1.1]
ADCY9 (102135923): adenylate cyclase type 9 isoform X1 [K08049; EC 4.6.1.1]
PRKACG (102117414): cAMP-dependent protein kinase catalytic subunit gamma [K04345; EC 2.7.11.11]
PRKACA (102142443): cAMP-dependent protein kinase catalytic subunit alpha [K04345; EC 2.7.11.11]
PRKACB (101926461): cAMP-dependent protein kinase catalytic subunit beta isoform X3 [K04345; EC 2.7.11.11]
GNB1 (102120049): guanine nucleotide-binding protein G(I)/G(S)/G(T) subunit beta-1 [K04536]
GNB2 (101867297): guanine nucleotide-binding protein G(I)/G(S)/G(T) subunit beta-2 [K04537]
GNB3 (102125334): guanine nucleotide-binding protein G(I)/G(S)/G(T) subunit beta-3 isoform X2 [K07825]
GNB4 (102125173): guanine nucleotide-binding protein subunit beta-4 isoform X1 [K04538]
GNB5 (101866657): guanine nucleotide-binding protein subunit beta-5 isoform X2 [K04539]
GNG2 (101925341): guanine nucleotide-binding protein G(I)/G(S)/G(O) subunit gamma-2 [K07826]
GNG3 (101925867): guanine nucleotide-binding protein G(I)/G(S)/G(O) subunit gamma-3 [K04540]
GNG4 (102146209): guanine nucleotide-binding protein G(I)/G(S)/G(O) subunit gamma-4 [K04541]
102141053: guanine nucleotide-binding protein G(I)/G(S)/G(O) subunit gamma-5 [K04542]
GNG5 (102145967): guanine nucleotide-binding protein G(I)/G(S)/G(O) subunit gamma-5 [K04542]
123568653: guanine nucleotide-binding protein G(I)/G(S)/G(O) subunit gamma-5-like [K04542]
123572350: LOW QUALITY PROTEIN: guanine nucleotide-binding protein G(I)/G(S)/G(O) subunit gamma-5-like [K04542]
GNG8 (107128232): guanine nucleotide-binding protein G(I)/G(S)/G(O) subunit gamma-8 isoform X1 [K04544]
102125944: guanine nucleotide-binding protein G(I)/G(S)/G(O) subunit gamma-10-like isoform X1 [K04545]
GNG10 (107127614): guanine nucleotide-binding protein G(I)/G(S)/G(O) subunit gamma-10 [K04545]
GNG11 (102133905): guanine nucleotide-binding protein G(I)/G(S)/G(O) subunit gamma-11 [K04546]
GNG12 (102126944): guanine nucleotide-binding protein G(I)/G(S)/G(O) subunit gamma-12 [K04347]
GNG13 (123570590): guanine nucleotide-binding protein G(I)/G(S)/G(O) subunit gamma-13 [K04547]
GNGT1 (102134312): guanine nucleotide-binding protein G(T) subunit gamma-T1 [K04548]
GNGT2 (102142284): guanine nucleotide-binding protein G(I)/G(S)/G(O) subunit gamma-T2 [K04549]
COL4A5 (102127262): collagen alpha-5(IV) chain isoform X1 [K06237]
COL4A6 (102125366): collagen alpha-6(IV) chain isoform X1 [K06237]
COL4A4 (102118598): collagen alpha-4(IV) chain isoform X7 [K06237]
COL4A3 (102122146): collagen alpha-3(IV) chain isoform X1 [K06237]
COL4A2 (102131342): collagen alpha-2(IV) chain [K06237]
COL4A1 (102122606): collagen alpha-1(IV) chain [K06237]
LAMA2 (102145776): laminin subunit alpha-2 isoform X1 [K05637]
LAMA1 (102146003): laminin subunit alpha-1 isoform X2 [K05637]
LAMA5 (102128796): laminin subunit alpha-5 isoform X1 [K06240]
LAMA3 (102120952): laminin subunit alpha-3 isoform X2 [K06240]
LAMA4 (102132640): laminin subunit alpha-4 isoform X1 [K06241]
LAMB1 (102126233): laminin subunit beta-1 isoform X2 [K05636]
LAMB2 (102135628): laminin subunit beta-2 isoform X1 [K06243]
LAMB3 (102116149): laminin subunit beta-3 isoform X1 [K06244]
LAMB4 (102126627): laminin subunit beta-4 isoform X1 [K06245]
LAMC1 (102116045): laminin subunit gamma-1 isoform X1 [K05635]
LAMC2 (102116676): laminin subunit gamma-2 [K06246]
LAMC3 (102147194): laminin subunit gamma-3 isoform X1 [K06247]
FN1 (102119232): fibronectin isoform X1 [K05717]
ITGA2 (102133302): integrin alpha-2 isoform X1 [K06481]
ITGA2B (102119413): integrin alpha-IIb isoform X4 [K06476]
ITGA3 (102123329): integrin alpha-3 isoform X1 [K06482]
ITGA6 (101925271): integrin alpha-6 isoform X3 [K06485]
ITGAV (102116249): integrin alpha-V isoform X1 [K06487]
ITGB1 (102144610): integrin beta-1 isoform X3 [K05719]
PTK2 (101925550): focal adhesion kinase 1 isoform X14 [K05725; EC 2.7.10.2]
PIK3CD (102143464): phosphatidylinositol 4,5-bisphosphate 3-kinase catalytic subunit delta isoform isoform X1 [K00922; EC 2.7.1.153]
PIK3CB (102142026): phosphatidylinositol 4,5-bisphosphate 3-kinase catalytic subunit beta isoform [K00922; EC 2.7.1.153]
PIK3CA (102122725): phosphatidylinositol 4,5-bisphosphate 3-kinase catalytic subunit alpha isoform isoform X1 [K00922; EC 2.7.1.153]
PIK3R3 (102137291): phosphatidylinositol 3-kinase regulatory subunit gamma isoform X1 [K02649]
PIK3R1 (101866246): phosphatidylinositol 3-kinase regulatory subunit alpha isoform X2 [K02649]
PIK3R2 (102124804): phosphatidylinositol 3-kinase regulatory subunit beta [K02649]
PTEN (101867036): phosphatidylinositol 3,4,5-trisphosphate 3-phosphatase and dual-specificity protein phosphatase PTEN [K01110; EC 3.1.3.16, 3.1.3.48, 3.1.3.67]
NKX3-1 (102142281): homeobox protein Nkx-3.1 [K09348]
AKT3 (102144461): RAC-gamma serine/threonine-protein kinase isoform X4 [K04456; EC 2.7.11.1]
AKT1 (102142406): RAC-alpha serine/threonine-protein kinase [K04456; EC 2.7.11.1]
AKT2 (102132744): RAC-beta serine/threonine-protein kinase isoform X1 [K04456; EC 2.7.11.1]
CHUK (102115964): inhibitor of nuclear factor kappa-B kinase subunit alpha isoform X1 [K04467; EC 2.7.11.10]
IKBKB (102146604): inhibitor of nuclear factor kappa-B kinase subunit beta isoform X1 [K07209; EC 2.7.11.10]
IKBKG (102115368): NF-kappa-B essential modulator isoform X1 [K07210]
NFKBIA (101867458): NF-kappa-B inhibitor alpha [K04734]
NFKB1 (102138273): nuclear factor NF-kappa-B p105 subunit isoform X3 [K02580]
NFKB2 (102122485): nuclear factor NF-kappa-B p100 subunit isoform X1 [K04469]
RELA (101867324): transcription factor p65 isoform X1 [K04735]
PTGS2 (102143028): prostaglandin G/H synthase 2 [K11987; EC 1.14.99.1]
102121432: LOW QUALITY PROTEIN: nitric oxide synthase, inducible [K13241; EC 1.14.13.39]
BCL2 (102138212): apoptosis regulator Bcl-2 [K02161]
BIRC3 (102137780): baculoviral IAP repeat-containing protein 3 [K16060]
BIRC2 (102138168): baculoviral IAP repeat-containing protein 2 isoform X5 [K16060]
XIAP (102131393): E3 ubiquitin-protein ligase XIAP [K04725; EC 2.3.2.27]
102126399: LOW QUALITY PROTEIN: baculoviral IAP repeat-containing protein 8 [K04725; EC 2.3.2.27]
BIRC7 (102121739): baculoviral IAP repeat-containing protein 7 isoform X2 [K16061]
BCL2L1 (102140222): bcl-2-like protein 1 isoform X1 [K04570]
TRAF1 (102126034): TNF receptor-associated factor 1 [K03172]
TRAF2 (101925175): TNF receptor-associated factor 2 isoform X4 [K03173; EC 2.3.2.27]
TRAF3 (102141355): TNF receptor-associated factor 3 isoform X1 [K03174]
TRAF4 (102146475): TNF receptor-associated factor 4 isoform X1 [K09848]
TRAF5 (102142772): TNF receptor-associated factor 5 isoform X1 [K09849]
TRAF6 (102128596): TNF receptor-associated factor 6 [K03175; EC 2.3.2.27]
MTOR (102128371): serine/threonine-protein kinase mTOR isoform X1 [K07203; EC 2.7.11.1]
RPS6KB1 (101925564): ribosomal protein S6 kinase beta-1 isoform X2 [K04688; EC 2.7.11.1]
RPS6KB2 (102134845): ribosomal protein S6 kinase beta-2 isoform X1 [K04688; EC 2.7.11.1]
BAD (102121921): bcl2-associated agonist of cell death [K02158]
FOXO1 (102116712): forkhead box protein O1 isoform X1 [K07201]
102139030: LOW QUALITY PROTEIN: forkhead box protein O1-like [K07201]
MDM2 (102136323): E3 ubiquitin-protein ligase Mdm2 isoform X1 [K06643; EC 2.3.2.27]
TP53 (102135998): cellular tumor antigen P53 [K04451]
CDKN1B (102117954): cyclin-dependent kinase inhibitor 1B isoform X2 [K06624]
CDKN1A (102136063): cyclin-dependent kinase inhibitor 1 [K06625]
BCR (102141928): breakpoint cluster region protein [K08878; EC 2.7.11.1]
ABL1 (102115803): tyrosine-protein kinase ABL1 isoform X1 [K06619; EC 2.7.10.2]
CRKL (102122623): crk-like protein [K04438]
CRK (101865065): adapter molecule crk isoform X1 [K04438]
CBL (102137660): E3 ubiquitin-protein ligase CBL isoform X1 [K04707; EC 2.3.2.27]
102120556: signal transducer and activator of transcription 5A [K11223]
STAT5B (102127060): signal transducer and activator of transcription 5B isoform X1 [K11224]
PIM1 (102135814): serine/threonine-protein kinase pim-1 [K04702; EC 2.7.11.1]
PIM2 (101864924): serine/threonine-protein kinase pim-2 isoform X1 [K08806; EC 2.7.11.1]
KNG1 (102124671): kininogen-1 [K03898]
EDN1 (102115765): endothelin-1 [K16366]
BDKRB1 (102123453): B1 bradykinin receptor [K03915]
BDKRB2 (107126378): B2 bradykinin receptor [K03916]
EDNRA (101866294): endothelin-1 receptor [K04197]
EDNRB (101925209): endothelin receptor type B [K04198]
GNAQ (102130397): guanine nucleotide-binding protein G(q) subunit alpha isoform X1 [K04634]
GNA11 (102123885): guanine nucleotide-binding protein subunit alpha-11 [K04635]
PLCB4 (101925220): 1-phosphatidylinositol 4,5-bisphosphate phosphodiesterase beta-4 isoform X2 [K05858; EC 3.1.4.11]
PLCB1 (102140615): 1-phosphatidylinositol 4,5-bisphosphate phosphodiesterase beta-1 isoform X1 [K05858; EC 3.1.4.11]
PLCB2 (102136896): 1-phosphatidylinositol 4,5-bisphosphate phosphodiesterase beta-2 isoform X1 [K05858; EC 3.1.4.11]
PLCB3 (102123165): 1-phosphatidylinositol 4,5-bisphosphate phosphodiesterase beta-3 [K05858; EC 3.1.4.11]
PRKCA (102135875): protein kinase C alpha type isoform X2 [K02677; EC 2.7.11.13]
PRKCB (102116992): protein kinase C beta type isoform X1 [K19662; EC 2.7.11.13]
